Mycoplasma yeatsii GM274B
=========================

Carbohydrate-active enzymes of this genome, by CAZy family (locus or protein name [GenBank protein]).
Taxonomy ID: 743967
Lineage: cellular organisms; Bacteria; Bacillati; Mycoplasmatota; Mollicutes; Mycoplasmatales; Mycoplasmataceae; Mycoplasma; Mycoplasma yeatsii
Carbohydrate Esterases (CE) in 1 proteins

CE9 (1): MYE_01370 (NagA) [AJM71756.1]